Organism: Petunia axillaris
Source: MapMan bin assignment (PLAZA 5.0)

Class I interference-sensitive pathway (11):
Peaxi162Scf00111g01325, Peaxi162Scf00818g00536, Peaxi162Scf00801g00218, Peaxi162Scf00121g02447, Peaxi162Scf01622g00012, Peaxi162Scf02239g00020, Peaxi162Scf00041g01739, Peaxi162Scf00444g00841, Peaxi162Scf00000g00759, Peaxi162Scf00102g01071, Peaxi162Scf00350g00216

Class II interference-insensitive pathway (9):
Peaxi162Scf00915g00040, Peaxi162Scf00286g00338, Peaxi162Scf00025g03317, Peaxi162Scf00647g00012, Peaxi162Scf00017g03272, Peaxi162Scf00309g00015, Peaxi162Scf00021g00529, Peaxi162Scf00309g00011, Peaxi162Scf00309g00016

RTR Holliday junction dissolution complex (3):
Peaxi162Scf00011g00639, Peaxi162Scf00047g00185, Peaxi162Scf00150g00710

FANCM-MHF DNA remodeling complex (3):
Peaxi162Scf00391g00531, Peaxi162Scf00391g00530, Peaxi162Scf01168g00014

FIGL1-FLIP regulator complex (4):
Peaxi162Scf00047g01324, Peaxi162Scf00166g00819, Peaxi162Scf00420g00544, Peaxi162Scf00692g00520

MapMan bin: Cell cycle organisation > mitosis and meiosis > meiotic recombination > meiotic crossover
Identifier: 13.3.5.5
Parent bin: Cell cycle organisation > mitosis and meiosis > meiotic recombination
Child terms with annotated genes: Cell cycle organisation > mitosis and meiosis > meiotic recombination > meiotic crossover > class I interference-sensitive crossover pathway (11); Cell cycle organisation > mitosis and meiosis > meiotic recombination > meiotic crossover > class II interference-insensitive crossover pathway (9); Cell cycle organisation > mitosis and meiosis > meiotic recombination > meiotic crossover > RTR Holliday junction dissolution complex (3); Cell cycle organisation > mitosis and meiosis > meiotic recombination > meiotic crossover > FANCM-MHF DNA remodeling complex (3); Cell cycle organisation > mitosis and meiosis > meiotic recombination > meiotic crossover > FIGL1-FLIP meiotic crossover regulator complex (4)
